Arginine and proline metabolism - Qiania dongpingensis
KEGG pathway qdo00330
Organism: Qiania dongpingensis (Prokaryotes > Bacteria > Clostridia > Qiania)
The steps and any description are KEGG's general ones. This genome's genes are matched to them by orthology.
Class: Metabolism > Amino acid metabolism

Proline biosynthesis, glutamate => proline (module M00015, complete in this genome):
Step 1: L-Glutamate => L-Glutamyl 5-phosphate. ATP + L-Glutamate <=> ADP + L-Glutamyl 5-phosphate (R00239, EC 2.7.2.11). Catalysed by glutamate 5-kinase: proB (H9Q78_01295).
Step 2: L-Glutamyl 5-phosphate => L-Glutamate 5-semialdehyde. L-Glutamate 5-semialdehyde + Orthophosphate + NADP+ <=> L-Glutamyl 5-phosphate + NADPH + H+ (R03313, EC 1.2.1.41). Catalysed by glutamate-5-semialdehyde dehydrogenase: H9Q78_01275.
Step 3: L-Glutamate 5-semialdehyde <=> (S)-1-Pyrroline-5-carboxylate. L-Glutamate 5-semialdehyde <=> (S)-1-Pyrroline-5-carboxylate + H2O (R03314). Non-enzymatic.
Step 4: (S)-1-Pyrroline-5-carboxylate <=> L-Proline. L-Proline + NADP+ <=> (S)-1-Pyrroline-5-carboxylate + NADPH + H+ (R01251, EC 1.5.1.2). Catalysed by pyrroline-5-carboxylate reductase: proC (H9Q78_03070), proC (H9Q78_08895).

Further reactions:
* L-Arginine => Agmatine. L-Arginine <=> Agmatine + CO2 (R00566, EC 4.1.1.19). Catalysed by arginine decarboxylase: H9Q78_08475.
* N4-Acetylaminobutanal => 4-Acetamidobutanoate. N4-Acetylaminobutanal + NAD+ + H2O <=> 4-Acetamidobutanoate + NADH + H+ (R05050, EC 1.2.1.3). Catalysed by aldehyde dehydrogenase (NAD+): H9Q78_09790.
* (S)-1-Pyrroline-5-carboxylate <=> L-Proline. L-Proline + NAD+ <=> (S)-1-Pyrroline-5-carboxylate + NADH + H+ (R01248, EC 1.5.1.2). Catalysed by pyrroline-5-carboxylate reductase: proC.
* 4-Aminobutyraldehyde => 4-Aminobutanoate. 4-Aminobutyraldehyde + NADP+ + H2O <=> 4-Aminobutanoate + NADPH + H+ (R01986, EC 1.2.1.3). Catalysed by aldehyde dehydrogenase (NAD+): H9Q78_09790.
* 4-Aminobutyraldehyde => 4-Aminobutanoate. 4-Aminobutyraldehyde + NAD+ + H2O <=> 4-Aminobutanoate + NADH + H+ (R02549, EC 1.2.1.3). Catalysed by aldehyde dehydrogenase (NAD+): H9Q78_09790.
* N-Methylhydantoin <=> N-Carbamoylsarcosine. ATP + N-Methylhydantoin + 2 H2O <=> ADP + Orthophosphate + N-Carbamoylsarcosine (R03187, EC 3.5.2.14). Catalysed by N-methylhydantoinase A: H9Q78_04490; N-methylhydantoinase B: H9Q78_04495.
* L-1-Pyrroline-3-hydroxy-5-carboxylate => Hydroxyproline. Hydroxyproline + NAD+ <=> L-1-Pyrroline-3-hydroxy-5-carboxylate + NADH + H+ (R03291, EC 1.5.1.2). Catalysed by pyrroline-5-carboxylate reductase: proC.
* L-1-Pyrroline-3-hydroxy-5-carboxylate => Hydroxyproline. Hydroxyproline + NADP+ <=> L-1-Pyrroline-3-hydroxy-5-carboxylate + NADPH + H+ (R03293, EC 1.5.1.2). Catalysed by pyrroline-5-carboxylate reductase: proC.
* L-erythro-4-Hydroxyglutamate => (4R)-4-Hydroxy-2-oxoglutarate. L-erythro-4-Hydroxyglutamate + 2-Oxoglutarate <=> (4R)-4-Hydroxy-2-oxoglutarate + L-Glutamate (R05052, EC 2.6.1.1). Catalysed by aspartate aminotransferase: H9Q78_02265, H9Q78_08885; aspartate aminotransferase: H9Q78_03060.

Other genes on the map:
* H9Q78_08605: hypothetical protein [K28013; EC 4.3.1.12]

Modules complete in this genome:
* Proline biosynthesis, glutamate => proline (M00015)
